Organism: Helicobacter jaachi. Proteins placed by automatic annotation (unreviewed entries).

Sub-pathway: isopentenyl diphosphate from 1-deoxy-D-xylulose 5-phosphate
Step 1 of 6: 1-deoxy-D-xylulose-5-phosphate reductoisomerase (EC 1.1.1.267). Genes: dxr (LS71_004730, A0A4U8TAJ2)
  2-C-methyl-D-erythritol 4-phosphate + NADP(+) = 1-deoxy-D-xylulose 5-phosphate + NADPH + H(+) [RHEA:13717]
Step 4 of 6: 2-C-methyl-D-erythritol 2,4-cyclodiphosphate synthase (EC 4.6.1.12); 2-C-methyl-D-erythritol 4-phosphate cytidylyltransferase (EC 2.7.7.60). Genes: ispDF (LS71_006875, A0A4U8T9C6)
  4-CDP-2-C-methyl-D-erythritol 2-phosphate = 2-C-methyl-D-erythritol 2,4-cyclic diphosphate + CMP [RHEA:23864]
  2-C-methyl-D-erythritol 4-phosphate + CTP + H(+) = 4-CDP-2-C-methyl-D-erythritol + diphosphate [RHEA:13429]
Step 5 of 6: (E)-4-hydroxy-3-methylbut-2-enyl-diphosphate synthase (flavodoxin) (EC 1.17.7.3). Genes: ispG (LS71_001675, A0A4U8TC33)
  (2E)-4-hydroxy-3-methylbut-2-enyl diphosphate + oxidized [flavodoxin] + H2O + 2 H(+) = 2-C-methyl-D-erythritol 2,4-cyclic diphosphate + reduced [flavodoxin] [RHEA:43604]
Step 6 of 6: 4-hydroxy-3-methylbut-2-enyl diphosphate reductase (EC 1.17.7.4). Genes: ispH (LS71_005105, A0A4U8TAU0)
  isopentenyl diphosphate + 2 oxidized [2Fe-2S]-[ferredoxin] + H2O = (2E)-4-hydroxy-3-methylbut-2-enyl diphosphate + 2 reduced [2Fe-2S]-[ferredoxin] + 2 H(+) [RHEA:24488]
  dimethylallyl diphosphate + 2 oxidized [2Fe-2S]-[ferredoxin] + H2O = (2E)-4-hydroxy-3-methylbut-2-enyl diphosphate + 2 reduced [2Fe-2S]-[ferredoxin] + 2 H(+) [RHEA:24825]

Pathway: isopentenyl diphosphate biosynthesis via DXP pathway (isoprenoid biosynthesis) in Helicobacter jaachi.
